Path2Models BMID000000141466: Lysine biosynthesis
Organism: Pediculus humanus subsp. corporis
7 reactions and 5 genes.
The model assigns no subsystems; reactions are grouped by the KEGG pathway of their KEGG reaction, so a group may be only a fragment of its pathway. Arrows are two-way because the pipeline did not curate directions.

1. L-2-aminoadipate-6-semialdehyde:NAD(P)+ 6-oxidoreductase, EC 1.2.1.31
   H(+) + L-2-aminoadipate + ATP ⇌ diphosphate(3-) + L-Aminoadipate_adenylate  (intracellular)
   Genes: Phum_PHUM233600

2. L-2-Aminoadipate-6-semialdehyde:NAD(P)+ 6-oxidoreductase, EC 1.2.1.31
   L-Aminoadipate_adenylate + Holo-Lys2 ⇌ H(+) + AMP + alpha-Aminoadipoyl-S-acyl enzyme  (intracellular)
   Genes: Phum_PHUM233600

3. L-2-Aminoadipate-6-semialdehyde:NAD(P)+ 6-oxidoreductase, EC 1.2.1.31
   H(+) + alpha-Aminoadipoyl-S-acyl enzyme + NADPH ⇌ allysine zwitterion + NADP(+) + Holo-Lys2  (intracellular)
   Genes: Phum_PHUM233600

4. N6-(L-1,3-Dicarboxypropyl)-L-lysine:NADP+ oxidoreductase, EC 1.5.1.10, 1.5.1.9
   H2O + L-saccharopine + NADP(+) ⇌ H(+) + allysine zwitterion + NADPH + L-glutamate  (intracellular)
   Genes: Phum_PHUM016080

5. L-2-aminoadipate:2-oxoglutarate aminotransferase, EC 2.6.1.39
   2-oxoglutarate + L-2-aminoadipate ⇌ 2-oxoadipate(2-) + L-glutamate  (intracellular)
   Genes: Phum_PHUM007560

6. 2-Hydroxybutane-1,2,4-tricarboxylate hydro-lyase, EC 4.2.1.114, 4.2.1.36, 4.2.1.79
   H2O + but-1-ene-1,2,4-tricarboxylate ⇌ (2R)-homocitrate  (intracellular)
   Genes: Phum_PHUM303350 or Phum_PHUM449620

7. N6-(L-1,3-Dicarboxypropyl)-L-lysine:NAD+ oxidoreductase (L-lysine-forming), EC 1.5.1.7
   H2O + L-saccharopine + NAD(+) ⇌ H(+) + NADH(2-) + 2-oxoglutarate + L-lysinium(1+)  (intracellular)
   Genes: Phum_PHUM016080